Organism: Zoysia japonica ssp. nagirizaki
Source: MapMan bin assignment (PLAZA 5.0)

Genes assigned to this bin (7):
Zjn_sc00001.1.g07770.1.am.mkhc, Zjn_sc00005.1.g01610.1.sm.mk, Zjn_sc00038.1.g00200.1.sm.mkhc, Zjn_sc00181.1.g00060.1.am.mkhc, Zjn_sc00181.1.g00090.1.sm.mkhc, Zjn_sc00181.1.g00100.1.sm.mk, Zjn_sc00563.1.g00010.1.am.mkhc

MapMan bin: Protein modification > phosphorylation > TKL protein kinase superfamily > protein kinase (DUF26)
Identifier: 18.4.1.17
Parent bin: Protein modification > phosphorylation > TKL protein kinase superfamily
